Acetyl-CoA biosynthesis in Deinococcus gobiensis I-0

Class: Metabolic intermediate biosynthesis. Proteins placed by automatic annotation (unreviewed entries).

Sub-pathway: acetyl-CoA from acetate
Step 1 of 2: acetate kinase (EC 2.7.2.1). Genes: ackA (DGo_CA0064, H8GSN5)
  acetate + ATP = acetyl phosphate + ADP [RHEA:11352]
Step 2 of 2: phosphate acetyltransferase (EC 2.3.1.8). Genes: pta (DGo_CA0065, H8GSN6)
  acetyl-CoA + phosphate = acetyl phosphate + CoA [RHEA:19521]
